Pathway: Aminobenzoate degradation - Hymenobacter cellulosilyticus
KEGG pathway hcu00627
Organism: Hymenobacter cellulosilyticus (Prokaryotes > Bacteria > Bacteroidota > Hymenobacter)
Genes are placed on KEGG's reference pathway by orthology. The organism may not use every step.
Class: Metabolism > Xenobiotics biodegradation and metabolism

Reactions:
Benzoyl phosphate => Benzoate. Benzoyl phosphate + H2O <=> Benzoate + Orthophosphate (R01421, EC 3.6.1.7). Catalysed by acylphosphatase: MUN79_10805.
Benzamide => Benzoate. Benzamide + H2O <=> Benzoate + Ammonia (R05590, EC 3.5.1.4). Catalysed by amidase: MUN79_24625.
